Organism: Pseudoduganella armeniaca. Proteins placed by automatic annotation (unreviewed entries).

Sub-pathway: 3-deoxy-D-manno-octulosonate from D-ribulose 5-phosphate
Step 2 of 3: 3-deoxy-8-phosphooctulonate synthase (EC 2.5.1.55). Genes: kdsA (C9I28_22230, A0A2R4CEK6)
  D-arabinose 5-phosphate + phosphoenolpyruvate + H2O = 3-deoxy-alpha-D-manno-2-octulosonate-8-phosphate + phosphate [RHEA:14053]

Pathway: 3-deoxy-D-manno-octulosonate biosynthesis (carbohydrate biosynthesis) in Pseudoduganella armeniaca.
